Klebsiella sp. KP20-425-1
=========================

Carbohydrate-active enzymes of this genome, by CAZy family (locus or protein name [GenBank protein]).
Taxonomy ID: 2986524
Lineage: cellular organisms; Bacteria; Pseudomonadati; Pseudomonadota; Gammaproteobacteria; Enterobacterales; Enterobacteriaceae; Klebsiella; unclassified Klebsiella
Glycoside Hydrolases (GH) in 62 proteins; GlycosylTransferases (GT) in 42 proteins; Polysaccharide Lyases (PL) in 1 proteins; Carbohydrate Esterases (CE) in 5 proteins; Carbohydrate-Binding Modules (CBM) in 13 proteins

GH1
  OHJ17_04510 [UYO67915.1]
  OHJ17_04095 (BglA) [UYO67837.1]
  OHJ17_05495 [UYO68104.1]
  OHJ17_16735 [UYO65527.1]
  OHJ17_06525 [UYO68297.1]
  OHJ17_05410 [UYO68087.1]
  OHJ17_11145 [UYO69163.1]
  OHJ17_08020 (AscB) [UYO68578.1]
GH2
  OHJ17_12930 [UYO64792.1]
GH3
  OHJ17_15490 (NagZ) [UYO65292.1]
  OHJ17_08055 (BglX) [UYO68585.1]
GH4
  OHJ17_14510 [UYO65100.1]
  OHJ17_22920 [UYO66687.1]
  OHJ17_00495 [UYO67151.1]
  OHJ17_14125 [UYO65026.1]
  OHJ17_00105 [UYO67078.1]
  OHJ17_22220 [UYO66553.1]
  OHJ17_12510 [UYO69425.1]
GH5+CBM35
  OHJ17_05405 [UYO68086.1]
GH8
  OHJ17_01160 (BcsZ) [UYO67278.1]
  OHJ17_01120 [UYO67270.1]
GH13
  OHJ17_22210 (TreC) [UYO66551.1]
  OHJ17_00895 [UYO67227.1]
  OHJ17_11785 [UYO69288.1]
  OHJ17_08835 (AmyA) [UYO68728.1]
GH18
  OHJ17_14675 [UYO65133.1]
GH23
  OHJ17_21185 (SltY) [UYO66365.1]
  OHJ17_03755 (MltC) [UYO67772.1]
  OHJ17_23215 [UYO66745.1]
  OHJ17_06235 (MltF) [UYO68240.1]
  OHJ17_09425 (EmtA) [UYO68838.1]
GH23+CBM50+CBM50
  OHJ17_19985 (MltD) [UYO66144.1]
GH31
  OHJ17_16710 [UYO65522.1]
  OHJ17_00485 (YicI) [UYO67149.1]
GH32
  OHJ17_04450 [UYO67903.1]
  OHJ17_18470 [UYO65855.1]
GH36
  OHJ17_24435 [UYO66960.1]
GH37
  OHJ17_01220 [UYO67290.1]
  OHJ17_09435 [UYO68840.1]
GH42
  OHJ17_18890 [UYO65936.1]
GH43
  OHJ17_20555 [UYO66244.1]
GH43+CBM91
  OHJ17_03660 [UYO67755.1]
  OHJ17_21905 [UYO66497.1]
GH53
  OHJ17_18895 [UYO65937.1]
GH77
  OHJ17_01640 (MalQ) [UYO67373.1]
GH78
  OHJ17_11525 [UYO69239.1]
GH102
  OHJ17_04870 (MltA) [UYO67983.1]
GH103
  OHJ17_05575 (MltB) [UYO68120.1]
GH104
  OHJ17_03275 [UYO67681.1]
GH105
  OHJ17_08990 [UYO68754.1]
GH108
  OHJ17_15145 [UYO65226.1]
GH186
  OHJ17_15695 (MdoG) [UYO69514.1]
  OHJ17_11235 [UYO69181.1]
GHnc
  OHJ17_14180 [UYO65037.1]
  OHJ17_00900 [UYO67228.1]
  OHJ17_25575 [UYO69611.1]
  OHJ17_15535 (YceG) [UYO65301.1]
GT2
  OHJ17_15690 (MdoH) [UYO65328.1]
  OHJ17_01100 (BcsA) [UYO67266.1]
  OHJ17_01335 (ArnC) [UYO67312.1]
  OHJ17_22870 (PgaC) [UYO66677.1]
  OHJ17_00775 [UYO67206.1]
  OHJ17_01150 (BcsA) [UYO67276.1]
  OHJ17_00700 [UYO67191.1]
  OHJ17_00710 [UYO67193.1]
  OHJ17_08405 [UYO68650.1]
  OHJ17_08370 [UYO68644.1]
  OHJ17_08395 [UYO68648.1]
GT4
  OHJ17_00720 [UYO67195.1]
  OHJ17_00715 [UYO67194.1]
  OHJ17_08485 [UYO68665.1]
  OHJ17_08390 [UYO69475.1]
  OHJ17_08490 (WbdC) [UYO68666.1]
  OHJ17_08380 [UYO68646.1]
GT4+GT4
  OHJ17_08480 [UYO68664.1]
GT5
  OHJ17_01590 (GlgA) [UYO67363.1]
GT9
  OHJ17_14780 [UYO65154.1]
  OHJ17_00735 (fragment) [UYO67198.1]
  OHJ17_00725 (RfaQ) [UYO67196.1]
  OHJ17_00755 (RfaF) [UYO67202.1]
  OHJ17_00750 (RfaC) [UYO67201.1]
GT19
  OHJ17_20140 (LpxB) [UYO66168.1]
GT20
  OHJ17_08975 (OtsA) [UYO68751.1]
GT26
  OHJ17_23970 (RffM) [UYO66876.1]
GT28
  OHJ17_20660 (MurG) [UYO66264.1]
GT30
  OHJ17_00705 (WaaA) [UYO67192.1]
GT35
  OHJ17_01635 (MalP) [UYO67372.1]
  OHJ17_01595 (GlgP) [UYO67364.1]
GT51
  OHJ17_06400 (PbpC) [UYO68272.1]
  OHJ17_20295 (MrcB) [UYO66198.1]
  OHJ17_02500 (MtgA) [UYO67535.1]
  OHJ17_01735 (MrcA) [UYO67390.1]
GT56
  OHJ17_23980 [UYO66878.1]
GT73
  OHJ17_00745 [UYO67200.1]
GT83
  OHJ17_01350 (ArnT) [UYO67315.1]
GT119
  OHJ17_20665 (FtsW) [UYO66265.1]
  OHJ17_17630 (MrdB) [UYO65688.1]
GT120
  OHJ17_23975 (WzyE) [UYO66877.1]
GT121
  OHJ17_00740 [UYO67199.1]
PL22
  OHJ17_04420 [UYO67897.1]
CE4
  OHJ17_12035 (PuuE) [UYO69334.1]
CE4+GH153
  OHJ17_22865 (PgaB) [UYO66676.1]
CE8
  OHJ17_17020 [UYO65584.1]
CE9
  OHJ17_17470 (NagA) [UYO65663.1]
CE11
  OHJ17_20630 (LpxC) [UYO66258.1]
CBM34+GH13
  OHJ17_19330 (MalZ) [UYO66021.1]
CBM41+CBM48+GH13
  OHJ17_20310 (PulA) [UYO66200.1]
CBM48+GH13
  OHJ17_01580 (GlgX) [UYO67361.1]
  OHJ17_01575 (GlgB) [UYO67360.1]
CBM50
  OHJ17_04165 (ActS) [UYO67849.1]
  OHJ17_05230 (NlpD) [UYO68052.1]
  OHJ17_09080 (MepM) [UYO68772.1]
  OHJ17_12295 (LysM) [UYO69385.1]